Nutrient uptake > nitrogen assimilation > systemic nitrogen signalling
Schrenkiella parvula, MapMan bin assignment (PLAZA 5.0)

Identifier: 25.1.1
Parent bin: Nutrient uptake > nitrogen assimilation
Child terms with annotated genes: Nutrient uptake > nitrogen assimilation > systemic nitrogen signalling > signalling polypeptide (CEP) (9); Nutrient uptake > nitrogen assimilation > systemic nitrogen signalling > CEP-receptor kinase (CEPR) (2); Nutrient uptake > nitrogen assimilation > systemic nitrogen signalling > signalling polypeptide (CEPD) (4)

Nutrient uptake > nitrogen assimilation > systemic nitrogen signalling > signalling polypeptide (CEP) (9):
- Sp1g27350
- Sp2g29840
- Sp2g29845
- Sp2g29850
- Sp2g29860
- Sp4g02430
- Sp4g02445
- Sp4g17830
- Sp5g11610

Nutrient uptake > nitrogen assimilation > systemic nitrogen signalling > CEP-receptor kinase (CEPR) (2):
Sp5g27270 Sp6g10770

Nutrient uptake > nitrogen assimilation > systemic nitrogen signalling > signalling polypeptide (CEPD) (4):
- Sp1g05560
- Sp4g13090
- Sp4g29790
- Sp5g00560
